DTTP biosynthesis in Halocalculus aciditolerans

Class: Pyrimidine metabolism. Proteins placed by automatic annotation (unreviewed entries).

Member: thymidylate synthase (FAD) (EC 2.1.1.148). Genes: thyX (GCM10009039_12890, A0A830F2I0)
  dUMP + (6R)-5,10-methylene-5,6,7,8-tetrahydrofolate + NADPH + H(+) = dTMP + (6S)-5,6,7,8-tetrahydrofolate + NADP(+) [RHEA:29043]
